Nucleotide Salvage Pathway in Brevundimonas viscosa CGMCC 1 10683
Subsystem of EMBL GEMs Brevundimonas viscosa CGMCC 1 10683, a genome-scale metabolic model of Brevundimonas viscosa CGMCC 1 10683. It holds 77 reactions and 41 genes.
The model file names no subsystems; reactions are grouped by the subsystem or pathway that their identifiers have in BiGG, VMH, KEGG or MetaCyc, so a group may be only a fragment of its pathway.

reaction | equation | compartment | EC | gene rule | PMID
ADK1: Adenylate kinase | AMP + ATP <-> 2 ADP | cytosol | 2.7.4.3 | WP_092309800.1 | -
ADK3: Adentylate kinase (GTP) | AMP + GTP <-> ADP + GDP | cytosol | 2.7.4.4 | WP_092309800.1 | -
ADNCYC: Adenylate cyclase | ATP -> CAMP + Diphosphate | cytosol | 4.6.1.1 | - | -
PDE1: 3',5'-cyclic-nucleotide phosphodiesterase | CAMP + H2O -> AMP + H+ | cytosol | 3.1.4.53 | WP_092309571.1 or WP_092312521.1 | -
AMPN: AMP nucleosidase | AMP + H2O -> Adenine + Alpha-D-Ribose 5-phosphate | cytosol | 3.2.2.4 | WP_092306632.1 | -
ADD: Adenine deaminase | Adenine + H+ + H2O -> Hypoxanthine + Ammonium | cytosol | 3.5.4.2 | WP_092306925.1 or WP_092312515.1 | -
HXPRT: Hypoxanthine phosphoribosyltransferase (Hypoxanthine) | Hypoxanthine + 5-Phospho-alpha-D-ribose 1-diphosphate -> IMP + Diphosphate | cytosol | 2.4.2.8 | WP_092307500.1 | -
NTD11: 5'-nucleotidase (IMP) | H2O + IMP -> Inosine + Phosphate | cytosol | 3.1.3.5 | WP_092308124.1 | -
INSH: Inosine hydrolase | H2O + Inosine -> Hypoxanthine + D-Ribose | cytosol | 3.2.2.8 | WP_092306161.1 | -
PUNP6: Purine-nucleoside phosphorylase (Deoxyinosine) | Deoxyinosine + Phosphate <-> 2-Deoxy-D-ribose 1-phosphate + Hypoxanthine | cytosol | 2.4.2.4 | - | -
DURIPP: Deoxyuridine phosphorylase | Deoxyuridine + Phosphate <-> 2-Deoxy-D-ribose 1-phosphate + Uracil | cytosol | 2.4.2.4 | WP_092312225.1 | -
TMDPP: Thymidine phosphorylase | Phosphate + Thymidine <-> 2-Deoxy-D-ribose 1-phosphate + Thymine | cytosol | 2.4.2.4 | WP_092312225.1 | -
UPPRT: Uracil phosphoribosyltransferase | 5-Phospho-alpha-D-ribose 1-diphosphate + Uracil -> Diphosphate + UMP | cytosol | 2.4.2.9 | WP_092311329.1 | -
NTD2: 5'-nucleotidase (UMP) | H2O + UMP -> Phosphate + Uridine | cytosol | 3.1.3.5 | WP_092308124.1 or WP_092313843.1 | -
URIK1: Uridine kinase  ATPUridine | ATP + Uridine -> ADP + H+ + UMP | cytosol | 2.7.1.48 | WP_092312036.1 | -
UMPK: UMP kinase | ATP + UMP <-> ADP + UDP | cytosol | 2.7.4.4 | WP_092310513.1 or WP_092312630.1 | -
URIK2: Uridine kinase (GTP:Uridine) | GTP + Uridine -> GDP + H+ + UMP | cytosol | 2.7.1.48 | WP_092312036.1 | -
ATPHs: ATP amine hydrolysis (spontaneous) | ATP + H+ + H2O -> ITP + Ammonium | cytosol | 3.5.4.18 | none (spontaneous) | -
ADK4: Adentylate kinase (ITP) | AMP + ITP <-> ADP + IDP | cytosol | - | WP_092309800.1 | -
NTPP9: Nucleoside triphosphate pyrophosphorylase (itp) | H2O + ITP -> H+ + IMP + Diphosphate | cytosol | 3.6.1.8 | WP_092306652.1 | -
CSND: Cytosine deaminase | Cytosine + H+ + H2O -> Ammonium + Uracil | cytosol | 3.5.4.1 | WP_092307876.1 | -
CYTK1: Cytidylate kinase (CMP) | ATP + CMP <-> ADP + CDP | cytosol | 2.7.4.25 | WP_092312630.1 | -
NDPK3: Nucleoside-diphosphate kinase (ATP:CDP) | ATP + CDP <-> ADP + CTP | cytosol | 2.7.4.6 | WP_092307912.1 | -
NTPP4: Nucleoside triphosphate pyrophosphorylase (ctp) | CTP + H2O -> CMP + H+ + Diphosphate | cytosol | 3.6.1.8 | WP_092307281.1 or WP_092308360.1 | -
RNDR3: Ribonucleoside-diphosphate reductase (CDP) | CDP + Reduced thioredoxin -> DCDP + H2O + Oxidized thioredoxin | cytosol | 1.17.4.1 | WP_092306614.1 or WP_092306807.1 or WP_092312450.1 or (WP_092306253.1 and WP_092306273.1) | -
CYTK2: Cytidylate kinase (dCMP) | ATP + DCMP <-> ADP + DCDP | cytosol | 2.7.4.25 | WP_092312630.1 | -
NDPK7: Nucleoside-diphosphate kinase (ATP:dCDP) | ATP + DCDP <-> ADP + DCTP | cytosol | 2.7.4.6 | WP_092307912.1 | -
NTPP3: Nucleoside triphosphate pyrophosphorylase (dctp) | DCTP + H2O -> DCMP + H+ + Diphosphate | cytosol | 3.6.1.65 | WP_092307281.1 or WP_092308360.1 | -
NTD3: 5'-nucleotidase (dCMP) | DCMP + H2O -> Deoxycytidine + Phosphate | cytosol | 3.1.3.89 | WP_092308124.1 | -
DGUNC: Diguanylate cyclase | 2 GTP -> 2 Diphosphate + Cyclic diguanosine monophosphate | cytosol | - | WP_092308766.1 or WP_092309571.1 or WP_092310445.1 or WP_092311341.1 or WP_092311721.1 or WP_092311759.1 or WP_092311817.1 | -
GTPHs: GTP amine hydrolysis (spontaneous) | GTP + H+ + H2O -> Ammonium + XTP | cytosol | - | none (spontaneous) | -
NTPP11: Nucleoside triphosphate pyrophosphorylase (xtp) | H2O + XTP -> H+ + Diphosphate + Xanthosine 5'-phosphate | cytosol | 3.6.1.66 | WP_092306652.1 | -
NTD10: 5'-nucleotidase (XMP) | H2O + Xanthosine 5'-phosphate -> Phosphate + Xanthosine | cytosol | 3.1.3.5 | WP_092308124.1 | -
XTSNH: Xanthosine hydrolase | H2O + Xanthosine -> D-Ribose + Xanthine | cytosol | 3.2.2.1 | WP_092306161.1 | -
GUAPRT: Guanine phosphoribosyltransferase | Guanine + 5-Phospho-alpha-D-ribose 1-diphosphate -> GMP + Diphosphate | cytosol | 2.4.2.8 | WP_092307500.1 | -
GK1: Guanylate kinase (GMP:ATP) | ATP + GMP <-> ADP + GDP | cytosol | 2.7.4.8 | WP_092307648.1 | -
NTD9: 5'-nucleotidase (GMP) | GMP + H2O -> Guanosine + Phosphate | cytosol | 3.1.3.5 | WP_092308124.1 | -
LDGUNPD: Linear diguanylate phosphodiesterase | H2O + 5-Phosphoguanylyl(3->5)guanosine -> 2 GMP + H+ | cytosol | - | - | -
NDPK1: Nucleoside-diphosphate kinase (ATP:GDP) | ATP + GDP <-> ADP + GTP | cytosol | 2.7.4.6 | WP_092307912.1 | -
NDPK2: Nucleoside-diphosphate kinase (ATP:UDP) | ATP + UDP <-> ADP + UTP | cytosol | 2.7.4.6 | WP_092307912.1 | -
NTPP8: Nucleoside triphosphate pyrophosphorylase (utp) | H2O + UTP -> H+ + Diphosphate + UMP | cytosol | 3.6.1.8 | WP_092308360.1 | -
RNTR4c: Ribonucleoside-triphosphate reductase (UTP) (flavodoxin) | UTP + Flavodoxin (reduced) - obsolete -> DUTP + H2O + Flavodoxin (oxidized) - obsolete | cytosol | - | - | -
DUTPDP: DUTP diphosphatase | DUTP + H2O -> DUMP + H+ + Diphosphate | cytosol | 3.6.1.23 | WP_092306911.1 | -
NTD1: 5'-nucleotidase (dUMP) | DUMP + H2O -> Deoxyuridine + Phosphate | cytosol | 3.1.3.89 | WP_092308124.1 | -
DURIK1: Deoxyuridine kinase (ATP:Deoxyuridine) | ATP + Deoxyuridine -> ADP + DUMP + H+ | cytosol | 2.7.1.21 | - | -
TMDS: Thymidylate synthase | DUMP + 5,10-Methylenetetrahydrofolate -> 7,8-Dihydrofolate + DTMP | cytosol | 2.1.1.45 | WP_092310158.1 | -
DTMPK: DTMP kinase | ATP + DTMP <-> ADP + DTDP | cytosol | 2.7.4.9 | WP_092310652.1 | -
NDPK4: Nucleoside-diphosphate kinase (ATP:dTDP) | ATP + DTDP <-> ADP + DTTP | cytosol | 2.7.4.6 | WP_092307912.1 | -
NTPP7: Nucleoside triphosphate pyrophosphorylase (dttp) | DTTP + H2O -> DTMP + H+ + Diphosphate | cytosol | 3.6.1.19 | WP_092308360.1 | -
NTD5: 5'-nucleotidase (dTMP) | DTMP + H2O -> Phosphate + Thymidine | cytosol | 3.1.3.89 | WP_092308124.1 | -
URIDK2r: Uridylate kinase (dUMP) | ATP + DUMP <-> ADP + DUDP | cytosol | 2.7.4.9 | WP_092312630.1 | -
NDPK6: Nucleoside-diphosphate kinase (ATP:dUDP) | ATP + DUDP <-> ADP + DUTP | cytosol | 2.7.4.6 | WP_092307912.1 | -
NNATr: Nicotinate-nucleotide adenylyltransferase | ATP + H+ + Nicotinate D-ribonucleotide <-> Deamino-NAD+ + Diphosphate | cytosol | 2.7.7.18 | WP_092307220.1 | -
NTD4: 5'-nucleotidase (CMP) | CMP + H2O -> Cytidine + Phosphate | cytosol | 3.1.3.91 | WP_092308124.1 or WP_092313843.1 | -
CYTDK1: ATP:cytidine 5'-phosphotransferase | ATP + Cytidine -> ADP + CMP + H+ | cytosol | 2.7.1.48 | WP_092312036.1 | -
CYTDK2: Cytidine kinase (GTP) | Cytidine + GTP -> CMP + GDP + H+ | cytosol | 2.7.1.48 | WP_092312036.1 | -
NTD7: 5'-nucleotidase (AMP) | AMP + H2O -> Adenosine + Phosphate | cytosol | 3.1.3.5 | WP_092308124.1 | -
ADA: Adenosine deaminase | Adenosine + H+ + H2O -> Inosine + Ammonium | cytosol | 3.5.4.4 | WP_092309003.1 | -
ADNK1: Adenosine kinase | Adenosine + ATP -> ADP + AMP + H+ | cytosol | 2.7.1.74 | WP_092306646.1 or WP_092309800.1 | -
NTPP2: Nucleoside triphosphate pyrophosphorylase (gtp) | GTP + H2O -> GMP + H+ + Diphosphate | cytosol | 3.6.1.8 | WP_092308360.1 or WP_092309048.1 | -
NTPP6: Nucleoside triphosphate pyrophosphorylase (atp) | ATP + H2O -> AMP + H+ + Diphosphate | cytosol | 3.6.1.8 | WP_092308360.1 | -
RNDR1: Ribonucleoside-diphosphate reductase (ADP) | ADP + Reduced thioredoxin -> DADP + H2O + Oxidized thioredoxin | cytosol | 1.17.4.1 | WP_092306614.1 or WP_092306807.1 or WP_092312450.1 or (WP_092306253.1 and WP_092306273.1) | -
DADK: Deoxyadenylate kinase | ATP + DAMP <-> ADP + DADP | cytosol | 2.7.4.3 | WP_092309800.1 or WP_092311537.1 | -
NDPK8: Nucleoside-diphosphate kinase (ATP:dADP) | ATP + DADP <-> ADP + DATP | cytosol | 2.7.4.6 | WP_092307912.1 | -
DATPHs: DATP amine hydrolysis (spontaneous) | DATP + H+ + H2O -> DITP + Ammonium | cytosol | - | none (spontaneous) | -
NTPP10: Nucleoside triphosphate pyrophosphorylase (ditp) | DITP + H2O -> DIMP + H+ + Diphosphate | cytosol | 3.6.1.66 | WP_092306652.1 | -
NTD12: 5'-nucleotidase (dIMP) | DIMP + H2O -> Deoxyinosine + Phosphate | cytosol | - | WP_092308124.1 | -
NTPP5: Nucleoside triphosphate pyrophosphorylase (datp) | DATP + H2O -> DAMP + H+ + Diphosphate | cytosol | 3.6.1.19 | WP_092308360.1 | -
NTD6: 5'-nucleotidase (dAMP) | DAMP + H2O -> Deoxyadenosine + Phosphate | cytosol | 3.1.3.89 | WP_092308124.1 | -
DADA: Deoxyadenosine deaminase | Deoxyadenosine + H+ + H2O -> Deoxyinosine + Ammonium | cytosol | 3.5.4.4 | WP_092309003.1 | -
RNDR2: Ribonucleoside-diphosphate reductase (GDP) | GDP + Reduced thioredoxin -> DGDP + H2O + Oxidized thioredoxin | cytosol | 1.17.4.1 | WP_092306614.1 or WP_092306807.1 or WP_092312450.1 or (WP_092306253.1 and WP_092306273.1) | -
DGK1: Deoxyguanylate kinase (dGMP:ATP) | ATP + DGMP <-> ADP + DGDP | cytosol | 2.7.4.8 | WP_092307648.1 | -
NDPK5: Nucleoside-diphosphate kinase (ATP:dGDP) | ATP + DGDP <-> ADP + DGTP | cytosol | 2.7.4.6 | WP_092307912.1 | -
NTPP1: Nucleoside triphosphate pyrophosphorylase (dgtp) | DGTP + H2O -> DGMP + H+ + Diphosphate | cytosol | 3.6.1.19 | WP_092308360.1 or WP_092309048.1 | -
NTD8: 5'-nucleotidase (dGMP) | DGMP + H2O -> Deoxyguanosine + Phosphate | cytosol | 3.1.3.89 | WP_092308124.1 | -
NTPTP1: Nucleoside triphosphate tripolyhydrolase | DGTP + H2O -> Deoxyguanosine + Inorganic triphosphate | cytosol | 3.1.5.1 | WP_092308717.1 | -
RNDR4: Ribonucleoside-diphosphate reductase (UDP) | Reduced thioredoxin + UDP -> DUDP + H2O + Oxidized thioredoxin | cytosol | 1.17.4.1 | WP_092306614.1 or WP_092306807.1 or WP_092312450.1 or (WP_092306253.1 and WP_092306273.1) | -

Genes: WP_092309003.1, WP_092306925.1, WP_092312515.1, WP_092309800.1, WP_092306646.1, WP_092306632.1, WP_092307876.1, WP_092312036.1, WP_092312630.1, WP_092311537.1, WP_092307648.1, WP_092308766.1, WP_092309571.1, WP_092310445.1, WP_092311341.1, WP_092311721.1, WP_092311759.1, WP_092311817.1, WP_092310652.1, WP_092312225.1, WP_092306911.1, WP_092307500.1, WP_092306161.1, WP_092307912.1, WP_092307220.1, WP_092308124.1, WP_092313843.1, WP_092308360.1, WP_092309048.1, WP_092306652.1, WP_092307281.1, WP_092308717.1, WP_092312521.1, WP_092306614.1, WP_092306807.1, WP_092312450.1, WP_092306253.1, WP_092306273.1, WP_092310158.1, WP_092310513.1, WP_092311329.1